Organism: Phaethon lepturus. Proteins placed by automatic annotation (unreviewed entries).

Sub-pathway: hypotaurine from L-cysteine
Step 1 of 2: cysteine dioxygenase (EC 1.13.11.20). Genes: N335_12317 (A0A091TFR7)
  L-cysteine + O2 = 3-sulfino-L-alanine + H(+) [RHEA:20441]

Pathway: taurine biosynthesis (organosulfur biosynthesis) in Phaethon lepturus.
